Organism: Capsella rubella
Source: PlantRegMap
Method: promoter scan with the factor's binding motif, no further support

Genes with the motif in their promoter (558):
Carubv10012044m.g, Carubv10016103m.g, Carubv10015278m.g, Carubv10000134m.g, Carubv10007966m.g, Carubv10017136m.g, Carubv10021992m.g, Carubv10006086m.g, Carubv10011020m.g, Carubv10007419m.g, Carubv10021179m.g, Carubv10015472m.g, Carubv10023640m.g, Carubv10019506m.g, Carubv10025499m.g, Carubv10006596m.g, Carubv10015994m.g, Carubv10023305m.g, Carubv10022253m.g, Carubv10007000m.g, Carubv10016439m.g, Carubv10020863m.g, Carubv10007361m.g, Carubv10019340m.g, Carubv10025126m.g,
Carubv10016290m.g, Carubv10024910m.g, Carubv10012775m.g, Carubv10016313m.g, Carubv10028175m.g, Carubv10013456m.g, Carubv10023212m.g, Carubv10002191m.g, Carubv10015338m.g, Carubv10024514m.g, Carubv10025062m.g, Carubv10018421m.g, Carubv10011108m.g, Carubv10001958m.g, Carubv10025030m.g, Carubv10019160m.g, Carubv10000696m.g, Carubv10014076m.g, Carubv10028335m.g, Carubv10025097m.g, Carubv10008428m.g, Carubv10021846m.g, Carubv10006743m.g, Carubv10004324m.g, Carubv10002513m.g,
Carubv10013822m.g, Carubv10016151m.g, Carubv10022436m.g, Carubv10022815m.g, Carubv10016767m.g, Carubv10021338m.g, Carubv10002015m.g, Carubv10022891m.g, Carubv10019667m.g, Carubv10008521m.g, Carubv10000036m.g, Carubv10002618m.g, Carubv10022437m.g, Carubv10002154m.g, Carubv10003223m.g, Carubv10011997m.g, Carubv10023055m.g, Carubv10010793m.g, Carubv10016945m.g, Carubv10024542m.g, Carubv10003781m.g, Carubv10011396m.g, Carubv10016627m.g, Carubv10022293m.g, Carubv10013669m.g,
Carubv10002640m.g, Carubv10024581m.g, Carubv10002764m.g, Carubv10015602m.g, Carubv10023381m.g, Carubv10006669m.g, Carubv10025409m.g, Carubv10022017m.g, Carubv10024529m.g, Carubv10008198m.g, Carubv10026169m.g, Carubv10012005m.g, Carubv10011157m.g, Carubv10015946m.g, Carubv10011651m.g, Carubv10025270m.g, Carubv10012390m.g, Carubv10002566m.g, Carubv10005998m.g, Carubv10018094m.g, Carubv10028572m.g, Carubv10028159m.g, Carubv10015333m.g, Carubv10028578m.g, Carubv10000826m.g,
Carubv10004406m.g, Carubv10025149m.g, Carubv10000097m.g, Carubv10009896m.g, Carubv10003601m.g, Carubv10000407m.g, Carubv10028030m.g, Carubv10018913m.g, Carubv10027695m.g, Carubv10017851m.g, Carubv10003208m.g, Carubv10003760m.g, Carubv10000364m.g, Carubv10001725m.g, Carubv10000107m.g, Carubv10001546m.g, Carubv10011639m.g, Carubv10022465m.g, Carubv10001861m.g, Carubv10024711m.g, Carubv10028071m.g, Carubv10028076m.g, Carubv10002498m.g, Carubv10019205m.g, Carubv10018209m.g,
Carubv10025661m.g, Carubv10006347m.g, Carubv10006566m.g, Carubv10006891m.g, Carubv10021242m.g, Carubv10007123m.g, Carubv10011097m.g, Carubv10019579m.g, Carubv10003107m.g, Carubv10022010m.g, Carubv10006356m.g, Carubv10002542m.g, Carubv10007619m.g, Carubv10011708m.g, Carubv10002709m.g, Carubv10011403m.g, Carubv10022441m.g, Carubv10007533m.g, Carubv10011166m.g, Carubv10015166m.g, Carubv10027933m.g, Carubv10005533m.g, Carubv10016428m.g, Carubv10018774m.g, Carubv10022282m.g,
Carubv10005327m.g, Carubv10005820m.g, Carubv10011928m.g, Carubv10025052m.g, Carubv10024419m.g, Carubv10027788m.g, Carubv10005875m.g, Carubv10019307m.g, Carubv10000202m.g, Carubv10022366m.g, Carubv10022396m.g, Carubv10007596m.g, Carubv10008660m.g, Carubv10024712m.g, Carubv10002473m.g, Carubv10000925m.g, Carubv10025228m.g, Carubv10008034m.g, Carubv10008969m.g, Carubv10007790m.g, Carubv10002943m.g, Carubv10007503m.g, Carubv10018426m.g, Carubv10008770m.g, Carubv10023041m.g,
Carubv10024450m.g, Carubv10028299m.g, Carubv10016139m.g, Carubv10010494m.g, Carubv10009906m.g, Carubv10010946m.g, Carubv10016786m.g, Carubv10021535m.g, Carubv10022467m.g, Carubv10001260m.g, Carubv10026043m.g, Carubv10015447m.g, Carubv10025156m.g, Carubv10011328m.g, Carubv10025392m.g, Carubv10020986m.g, Carubv10027198m.g, Carubv10000029m.g, Carubv10019000m.g, Carubv10007940m.g, Carubv10012051m.g, Carubv10024475m.g, Carubv10015526m.g, Carubv10008116m.g, Carubv10023834m.g,
Carubv10003271m.g, Carubv10015354m.g, Carubv10011996m.g, Carubv10027911m.g, Carubv10010195m.g, Carubv10021738m.g, Carubv10018859m.g, Carubv10023599m.g, Carubv10001257m.g, Carubv10018539m.g, Carubv10002976m.g, Carubv10026976m.g, Carubv10025803m.g, Carubv10022157m.g, Carubv10018347m.g, Carubv10002883m.g, Carubv10025453m.g, Carubv10007265m.g, Carubv10012388m.g, Carubv10002786m.g, Carubv10007360m.g, Carubv10024856m.g, Carubv10012589m.g, Carubv10013238m.g, Carubv10015605m.g,
Carubv10014123m.g, Carubv10027457m.g, Carubv10000887m.g, Carubv10010936m.g, Carubv10009584m.g, Carubv10018730m.g, Carubv10006737m.g, Carubv10022323m.g, Carubv10014941m.g, Carubv10001724m.g, Carubv10011731m.g, Carubv10003313m.g, Carubv10001619m.g, Carubv10016265m.g, Carubv10016028m.g, Carubv10018461m.g, Carubv10002852m.g, Carubv10006365m.g, Carubv10004686m.g, Carubv10015482m.g, Carubv10011866m.g, Carubv10019010m.g, Carubv10005188m.g, Carubv10011909m.g, Carubv10015089m.g,
Carubv10001225m.g, Carubv10027039m.g, Carubv10005109m.g, Carubv10018901m.g, Carubv10014520m.g, Carubv10022480m.g, Carubv10013680m.g, Carubv10009374m.g, Carubv10012350m.g, Carubv10025419m.g, Carubv10021235m.g, Carubv10014241m.g, Carubv10002001m.g, Carubv10014993m.g, Carubv10015205m.g, Carubv10025103m.g, Carubv10016095m.g, Carubv10019613m.g, Carubv10007455m.g, Carubv10010050m.g, Carubv10002501m.g, Carubv10027733m.g, Carubv10018909m.g, Carubv10020418m.g, Carubv10016089m.g,
Carubv10023372m.g, Carubv10008327m.g, Carubv10004475m.g, Carubv10011254m.g, Carubv10002938m.g, Carubv10008126m.g, Carubv10016186m.g, Carubv10004639m.g, Carubv10007056m.g, Carubv10013949m.g, Carubv10003823m.g, Carubv10025058m.g, Carubv10007796m.g, Carubv10019609m.g, Carubv10000321m.g, Carubv10009190m.g, Carubv10021749m.g, Carubv10023153m.g, Carubv10011600m.g, Carubv10027605m.g, Carubv10026445m.g, Carubv10025820m.g, Carubv10022327m.g, Carubv10003656m.g, Carubv10027962m.g,
Carubv10015320m.g, Carubv10018707m.g, Carubv10021790m.g, Carubv10015653m.g, Carubv10007714m.g, Carubv10011892m.g, Carubv10021547m.g, Carubv10018509m.g, Carubv10018959m.g, Carubv10014881m.g, Carubv10019456m.g, Carubv10018085m.g, Carubv10017633m.g, Carubv10000466m.g, Carubv10001911m.g, Carubv10019595m.g, Carubv10019441m.g, Carubv10009656m.g, Carubv10028268m.g, Carubv10028117m.g, Carubv10024634m.g, Carubv10014229m.g, Carubv10018409m.g, Carubv10006900m.g, Carubv10007718m.g,
Carubv10019407m.g, Carubv10021913m.g, Carubv10019215m.g, Carubv10024982m.g, Carubv10003014m.g, Carubv10010440m.g, Carubv10018573m.g, Carubv10006733m.g, Carubv10010890m.g, Carubv10024960m.g, Carubv10019037m.g, Carubv10018937m.g, Carubv10025389m.g, Carubv10024091m.g, Carubv10011140m.g, Carubv10023158m.g, Carubv10012019m.g, Carubv10002685m.g, Carubv10017684m.g, Carubv10023561m.g, Carubv10002431m.g, Carubv10016809m.g, Carubv10011047m.g, Carubv10004290m.g, Carubv10007020m.g,
Carubv10025690m.g, Carubv10021726m.g, Carubv10015148m.g, Carubv10022383m.g, Carubv10024943m.g, Carubv10003846m.g, Carubv10000395m.g, Carubv10015475m.g, Carubv10008035m.g, Carubv10006398m.g, Carubv10016207m.g, Carubv10001237m.g, Carubv10021940m.g, Carubv10012028m.g, Carubv10027922m.g, Carubv10018513m.g, Carubv10026422m.g, Carubv10016995m.g, Carubv10025065m.g, Carubv10028036m.g, Carubv10019403m.g, Carubv10003667m.g, Carubv10003159m.g, Carubv10011095m.g, Carubv10025686m.g,
Carubv10021196m.g, Carubv10018683m.g, Carubv10025882m.g, Carubv10007432m.g, Carubv10028010m.g, Carubv10018792m.g, Carubv10007390m.g, Carubv10015069m.g, Carubv10025552m.g, Carubv10014892m.g, Carubv10015364m.g, Carubv10015086m.g, Carubv10011569m.g, Carubv10010097m.g, Carubv10018988m.g, Carubv10008398m.g, Carubv10024635m.g, Carubv10028671m.g, Carubv10002924m.g, Carubv10000633m.g, Carubv10002510m.g, Carubv10000275m.g, Carubv10021221m.g, Carubv10008027m.g, Carubv10024543m.g,
Carubv10027546m.g, Carubv10006994m.g, Carubv10012268m.g, Carubv10025037m.g, Carubv10004478m.g, Carubv10025455m.g, Carubv10014799m.g, Carubv10001385m.g, Carubv10027271m.g, Carubv10027789m.g, Carubv10012022m.g, Carubv10028098m.g, Carubv10003269m.g, Carubv10027530m.g, Carubv10021364m.g, Carubv10027539m.g, Carubv10020230m.g, Carubv10000483m.g, Carubv10019233m.g, Carubv10021856m.g, Carubv10012493m.g, Carubv10024740m.g, Carubv10027540m.g, Carubv10022155m.g, Carubv10012969m.g,
Carubv10008216m.g, Carubv10023608m.g, Carubv10019555m.g, Carubv10017451m.g, Carubv10022846m.g, Carubv10028346m.g, Carubv10019451m.g, Carubv10019331m.g, Carubv10018098m.g, Carubv10001379m.g, Carubv10028192m.g, Carubv10007276m.g, Carubv10003328m.g, Carubv10024918m.g, Carubv10007973m.g, Carubv10026359m.g, Carubv10010521m.g, Carubv10022462m.g, Carubv10019151m.g, Carubv10011322m.g, Carubv10021098m.g, Carubv10016380m.g, Carubv10026878m.g, Carubv10014707m.g, Carubv10009865m.g,
Carubv10026504m.g, Carubv10015090m.g, Carubv10020722m.g, Carubv10011795m.g, Carubv10019068m.g, Carubv10011825m.g, Carubv10018892m.g, Carubv10022176m.g, Carubv10003495m.g, Carubv10027956m.g, Carubv10007935m.g, Carubv10017163m.g, Carubv10001433m.g, Carubv10019593m.g, Carubv10009325m.g, Carubv10002707m.g, Carubv10018911m.g, Carubv10020916m.g, Carubv10009017m.g, Carubv10022095m.g, Carubv10020509m.g, Carubv10027718m.g, Carubv10003080m.g, Carubv10022666m.g, Carubv10017807m.g,
Carubv10021298m.g, Carubv10015893m.g, Carubv10026657m.g, Carubv10011281m.g, Carubv10015071m.g, Carubv10022194m.g, Carubv10014345m.g, Carubv10015018m.g, Carubv10011389m.g, Carubv10022117m.g, Carubv10026252m.g, Carubv10006296m.g, Carubv10024816m.g, Carubv10027596m.g, Carubv10007426m.g, Carubv10003895m.g, Carubv10010672m.g, Carubv10012220m.g, Carubv10024194m.g, Carubv10021024m.g, Carubv10025440m.g, Carubv10022607m.g, Carubv10000094m.g, Carubv10010955m.g, Carubv10015757m.g,
Carubv10016193m.g, Carubv10017806m.g, Carubv10018640m.g, Carubv10002538m.g, Carubv10023525m.g, Carubv10025356m.g, Carubv10006557m.g, Carubv10026182m.g, Carubv10006507m.g, Carubv10025314m.g, Carubv10008000m.g, Carubv10000413m.g, Carubv10022270m.g, Carubv10009175m.g, Carubv10026029m.g, Carubv10009430m.g, Carubv10021589m.g, Carubv10018142m.g, Carubv10003255m.g, Carubv10009769m.g, Carubv10016081m.g, Carubv10013598m.g, Carubv10025492m.g, Carubv10016272m.g, Carubv10005874m.g,
Carubv10026424m.g, Carubv10020263m.g, Carubv10025666m.g, Carubv10007012m.g, Carubv10017023m.g, Carubv10019443m.g, Carubv10012503m.g, Carubv10010921m.g, Carubv10010845m.g, Carubv10024760m.g, Carubv10013770m.g, Carubv10020976m.g, Carubv10018669m.g, Carubv10026351m.g, Carubv10006561m.g, Carubv10011334m.g, Carubv10027820m.g, Carubv10010213m.g, Carubv10016511m.g, Carubv10002653m.g, Carubv10027698m.g, Carubv10003079m.g, Carubv10019777m.g, Carubv10016137m.g, Carubv10024777m.g,
Carubv10012615m.g, Carubv10002984m.g, Carubv10021677m.g, Carubv10027455m.g, Carubv10000686m.g, Carubv10025421m.g, Carubv10021750m.g, Carubv10015976m.g

Regulon: Carubv10012163m.g targets
